Glycolysis in Novosphingobium fuchskuhlense

Class: Carbohydrate degradation. Proteins placed by automatic annotation (unreviewed entries).

Sub-pathway: D-glyceraldehyde 3-phosphate and glycerone phosphate from D-glucose
Step 2 of 4: glucose-6-phosphate isomerase (EC 5.3.1.9). Genes: pgi (AQZ52_11935, A0A117UUZ1)
  alpha-D-glucose 6-phosphate = beta-D-fructose 6-phosphate [RHEA:11816]

Sub-pathway: D-glyceraldehyde 3-phosphate from glycerone phosphate
Step 1 of 1: triose-phosphate isomerase (EC 5.3.1.1). Genes: tpiA (AQZ52_10710, A0A117UVA4)
  D-glyceraldehyde 3-phosphate = dihydroxyacetone phosphate [RHEA:18585]

Sub-pathway: pyruvate from D-glyceraldehyde 3-phosphate
Step 2 of 5: phosphoglycerate kinase (EC 2.7.2.3). Genes: pgk (AQZ52_12710, A0A117UTQ9)
  (2R)-3-phosphoglycerate + ATP = (2R)-3-phospho-glyceroyl phosphate + ADP [RHEA:14801]
Step 3 of 5: phosphoglycerate mutase (2,3-diphosphoglycerate-dependent) (EC 5.4.2.11); phosphoglycerate mutase (2,3-diphosphoglycerate-independent) (EC 5.4.2.12). Genes: gpmA (AQZ52_03705, A0A117UWX8)
  (2R)-2-phosphoglycerate = (2R)-3-phosphoglycerate [RHEA:15901]
Step 4 of 5: phosphopyruvate hydratase (EC 4.2.1.11). Genes: eno (AQZ52_09690, A0A117UVV5)
  (2R)-2-phosphoglycerate = phosphoenolpyruvate + H2O [RHEA:10164]
Step 5 of 5: pyruvate kinase (EC 2.7.1.40). Genes: AQZ52_01980 (A0A117UZL5)
  pyruvate + ATP = phosphoenolpyruvate + ADP + H(+) [RHEA:18157]

Not placed at a step:
Other members. Genes: AQZ52_12705 (A0A117UTR9)
